MapMan bin: RNA biosynthesis > transcriptional regulation > transcription factor (HRT)
Species: Gossypium hirsutum
Database: MapMan bin assignment (PLAZA 5.0)
Identifier: 15.5.40
Parent bin: RNA biosynthesis > transcriptional regulation

Genes assigned to this bin (6):
Gohir.A08G244900, Gohir.A08G245000, Gohir.A08G245100, Gohir.D08G265800, Gohir.D08G265900, Gohir.D08G266000
